One subsystem of AGORA2 Staphylococcus vitulinus F1028, a genome-scale metabolic model of Staphylococcus vitulinus F1028, version 2.01: 17 reactions and 8 genes.

- 4-hydroxybenzoate + all-trans-Octaprenyl diphosphate => 3-Octaprenyl-4-hydroxybenzoate + Diphosphate in the cytosol. Hydroxybenzoate octaprenyltransferase (EC 2.5.1.39), no gene assigned.
- 3-Octaprenyl-4-hydroxybenzoate + H+ => 2-Octaprenylphenol + CO2 in the cytosol. Octaprenyl-hydroxybenzoate decarboxylase (EC 4.1.1.-), no gene assigned.
- 2-Octaprenylphenol + 2 ATP + 3 H2O + NAD+ => 2-Octaprenyl-6-hydroxyphenol + 2 ADP + 3 H+ + NADH + 2 phosphate in the cytosol. 2-Octaprenylphenol hydroxylase (anaerobic), no gene assigned.
- 2-Octaprenyl-6-hydroxyphenol + S-Adenosyl-L-methionine => 2-Octaprenyl-6-methoxyphenol + S-Adenosyl-L-homocysteine + H+ in the cytosol. 2-octaprenyl-6-hydroxyphenol methylase (EC 2.1.1.222, 2.1.1.64), no gene assigned.
- 2-Octaprenyl-6-methoxyphenol + 2 ATP + 3 H2O + NAD+ => 2-Octaprenyl-6-methoxy-1,4-benzoquinol + 2 ADP + 3 H+ + NADH + 2 phosphate in the cytosol. 2-octaprenyl-6-methoxyphenol hydroxylase (anaerobic) (EC 1.14.13.-), no gene assigned.
- 2-Octaprenyl-6-methoxy-1,4-benzoquinol + S-Adenosyl-L-methionine => 2-Octaprenyl-3-methyl-6-methoxy- 1,4-benzoquinol + S-Adenosyl-L-homocysteine + H+ in the cytosol. 2-Octaprenyl-6-methoxy-benzoquinol methylase (EC 2.1.1.201), no gene assigned.
- 2-Octaprenyl-3-methyl-6-methoxy- 1,4-benzoquinol + 2 ATP + 3 H2O + NAD+ => 2-Octaprenyl-3-methyl-5-hydroxy-6-methoxy-1,4-benzoquinol + 2 ADP + 3 H+ + NADH + 2 phosphate in the cytosol. 2-Octaprenyl-3-methyl-6-methoxy-1,4-benzoquinol hydroxylase (anaerobic) (EC 1.14.13.-), no gene assigned.
- 2-Octaprenyl-3-methyl-5-hydroxy-6-methoxy-1,4-benzoquinol + S-Adenosyl-L-methionine => S-Adenosyl-L-homocysteine + H+ + Ubiquinol-8 in the cytosol. 3-Dimethylubiquinonol 3-methyltransferase (EC 2.1.1.64), no gene assigned.
- 2-Demethylmenaquinone 8 + S-Adenosyl-L-methionine <=> S-Adenosyl-L-homocysteine + H+ + Menaquinone 8 in the cytosol. S-adenosylmethione:2-demthylmenaquinone methyltransferase (menaquinone 8), encoded by g.25042.CDS.1076.
- S-Adenosyl-L-methionine + Demethylphylloquinone <=> S-Adenosyl-L-homocysteine + H+ + phylloquinone in the cytosol. 2-heptaprenyl-1,4-naphthoquinone methyltransferase (EC 2.1.1.163) (EC 2.1.1.-), encoded by g.25042.CDS.1076.
- chorismate <=> Isochorismate in the cytosol. isochorismate synthase (EC 5.4.99.6), encoded by 1167632.5.924.peg.
- 2-Oxoglutarate + H+ + Isochorismate => 2-Succinyl-5-enolpyruvyl-6-hydroxy-3-cyclohexene-1-carboxylate + CO2 in the cytosol. 2-succinyl-5-enolpyruvyl-6-hydroxy-3-cyclohexene-1-carboxylic-acid synthase (EC 2.2.1.9), encoded by 1167632.5.923.peg.
- 2-Succinyl-5-enolpyruvyl-6-hydroxy-3-cyclohexene-1-carboxylate => 2-Succinyl-6-hydroxy-2,4-cyclohexadiene-1-carboxylate + Pyruvate in the cytosol. 2-succinyl-6-hydroxy-2,4-cyclohexadiene-1-carboxylate synthase (EC 4.2.99.20), encoded by 1167632.5.922.peg.
- 2-Succinyl-6-hydroxy-2,4-cyclohexadiene-1-carboxylate => H2O + o-Succinylbenzoate in the cytosol. O-succinylbenzoate-CoA synthase (EC 4.2.1.-), encoded by 1167632.5.1480.peg.
- ATP + CoA + o-Succinylbenzoate => AMP + Diphosphate + O-Succinylbenzoyl-CoA in the cytosol. o-succinylbenzoate-CoA ligase (EC 6.2.1.26), encoded by 1167632.5.1481.peg.
- O-Succinylbenzoyl-CoA => CoA + 1,4-Dihydroxy-2-naphthoate in the cytosol. naphthoate synthase (EC 4.1.3.36), encoded by 1167632.5.921.peg.
- 1,4-Dihydroxy-2-naphthoate + all-trans-Octaprenyl diphosphate => 2-Demethylmenaquinone 8 + CO2 + H+ + Diphosphate in the cytosol. 1,4-dihydroxy-2-naphthoate octaprenyltransferase, encoded by 1167632.5.925.peg.

Subsystem: Ubiquinone and other terpenoid-quinone biosynthesis